Organism: Fulvivirga lutea S481, genome GCF_017068455.1 (Bacteroidota); 7 of 13 orthologous groups of one pathway present.

- PanB, Ketopantoate hydroxymethyltransferase (COG0413; EC 2.1.2.11): JR347_RS05090 (WP_205722969.1, 272 aa)
  (6R)-5,10-methylene-5,6,7,8-tetrahydrofolate + 3-methyl-2-oxobutanoate + H2O = 2-dehydropantoate + (6S)-5,6,7,8-tetrahydrofolate
- PanD, Aspartate 1-decarboxylase (COG0853; EC 4.1.1.11): JR347_RS05895 (WP_205723124.1, 115 aa)
  L-aspartate + H(+) = beta-alanine + CO2
- GadA, Aspartate 1-decarboxylase (COG0076; EC 4.1.1.11): JR347_RS03200 (WP_205722611.1, 452 aa), JR347_RS05650 (WP_205723079.1, 408 aa)
  L-aspartate + H(+) = beta-alanine + CO2
- PanC, Pantothenate synthetase (pantoate--beta-alanine ligase, AMP-forming) (COG0414; EC 6.3.2.1): JR347_RS05890 (WP_205723123.1, 279 aa)
  (R)-pantoate + beta-alanine + ATP = (R)-pantothenate + AMP + diphosphate + H(+)
- CoaBC, Phosphopantothenoylcysteine synthetase (COG0452; EC 4.1.1.36;EC 6.3.2.5): JR347_RS07650 (WP_205723461.1, 397 aa)
  N-[(R)-4-phosphopantothenoyl]-L-cysteine + H(+) = (R)-4'-phosphopantetheine + CO2; (R)-4'-phosphopantothenate + L-cysteine + CTP = N-[(R)-4-phosphopantothenoyl]-L-cysteine + CMP + diphosphate + H(+)
- CoaD, Phosphopantetheine adenylyltransferase (COG0669; EC 2.7.7.3): JR347_RS08315 (WP_205723588.1, 152 aa)
  (R)-4'-phosphopantetheine + ATP + H(+) = 3'-dephospho-CoA + diphosphate
- CoaE, Dephospho-CoA kinase (COG0237; EC 2.7.1.24): JR347_RS03125 (WP_205722596.1, 201 aa)
  3'-dephospho-CoA + ATP = ADP + CoA + H(+)
Not found in this genome: PanE (COG1893), aPPS (COG1701), CoaA (COG1072), PanK (COG5146), PoK (COG1829), CAB4 (COG1019)

Pathway or system: Pantothenate/CoA biosynthesis.
